Organism: Sphingomonas psychrotolerans. Proteins placed by automatic annotation (unreviewed entries).

Sub-pathway: UDP-N-acetyl-alpha-D-glucosamine from N-acetyl-alpha-D-glucosamine 1-phosphate
Step 1 of 1: UDP-N-acetylglucosamine diphosphorylase (EC 2.7.7.23); glucosamine-1-phosphate N-acetyltransferase (EC 2.3.1.157). Genes: glmU (CVN68_21335, A0A2K8MMC3)
  N-acetyl-alpha-D-glucosamine 1-phosphate + UTP + H(+) = UDP-N-acetyl-alpha-D-glucosamine + diphosphate [RHEA:13509]
  alpha-D-glucosamine 1-phosphate + acetyl-CoA = N-acetyl-alpha-D-glucosamine 1-phosphate + CoA + H(+) [RHEA:13725]

Pathway: UDP-N-acetyl-alpha-D-glucosamine biosynthesis (nucleotide-sugar biosynthesis) in Sphingomonas psychrotolerans.
